Glycerolipid metabolism - Aequoribacter fuscus
KEGG pathway afus00561
Organism: Aequoribacter fuscus (Prokaryotes > Bacteria > other Gammaproteobacteria > Aequoribacter)
Genes are placed on KEGG's reference pathway by orthology. The organism may not use every step.
Class: Metabolism > Lipid metabolism

[Acylglycerol degradation (module M00098, complete in this genome)]
(1) Triacylglycerol => 1,2-Diacyl-sn-glycerol. Triacylglycerol + H2O <=> 1,2-Diacyl-sn-glycerol + Fatty acid (R02250, EC 3.1.1.3). Catalysed by TAG lipase / steryl ester hydrolase / phospholipase A2 / LPA acyltransferase: EYZ66_07915.
(2) 1,2-Diacyl-sn-glycerol => 1-Acylglycerol. 1,2-Diacyl-sn-glycerol + H2O <=> 1-Acylglycerol + Fatty acid (R02687, EC 3.1.1.3). Catalysed by TAG lipase / steryl ester hydrolase / phospholipase A2 / LPA acyltransferase: EYZ66_07915.
(3) 1-Acylglycerol => Glycerol. 1-Acylglycerol + H2O <=> Glycerol + Fatty acid (R01351, EC 3.1.1.23). Catalysed by acylglycerol lipase: EYZ66_00255.

[Further reactions]
  sn-Glycerol 3-phosphate => 1-Acyl-sn-glycerol 3-phosphate. sn-Glycerol 3-phosphate + Acyl-CoA <=> 1-Acyl-sn-glycerol 3-phosphate + CoA (R00851, EC 2.3.1.15). Catalysed by glycerol-3-phosphate O-acyltransferase: EYZ66_01685.
  1-Acyl-sn-glycerol 3-phosphate => Phosphatidate. Phosphatidate + CoA <=> 1-Acyl-sn-glycerol 3-phosphate + Acyl-CoA (R02241, EC 2.3.1.51). Catalysed by 1-acyl-sn-glycerol-3-phosphate acyltransferase: EYZ66_05615; TAG lipase / steryl ester hydrolase / phospholipase A2 / LPA acyltransferase: EYZ66_07915.
  1,2-Diacyl-sn-glycerol => Triacylglycerol. Triacylglycerol + CoA <=> 1,2-Diacyl-sn-glycerol + Acyl-CoA (R02251, EC 2.3.1.20). Catalysed by wax synthase / diacylglycerol O-acyltransferase: EYZ66_01255, EYZ66_12005.
  Glycerol => sn-Glycerol 3-phosphate. ATP + Glycerol <=> ADP + sn-Glycerol 3-phosphate (R00847, EC 2.7.1.30). Catalysed by glycerol kinase: glpK (EYZ66_04105).
  1,2-Diacyl-sn-glycerol => Phosphatidate. ATP + 1,2-Diacyl-sn-glycerol <=> ADP + Phosphatidate (R02240, EC 2.7.1.107). Catalysed by diacylglycerol kinase (ATP): EYZ66_00990.
  D-Glyceraldehyde <=> D-Glycerate. D-Glyceraldehyde + NAD+ + H2O <=> D-Glycerate + NADH + H+ (R01752, EC 1.2.1.3). Catalysed by aldehyde dehydrogenase (NAD+): EYZ66_03280, EYZ66_07530.
  D-Glycerate => 3-Phospho-D-glycerate. ATP + D-Glycerate <=> ADP + 3-Phospho-D-glycerate (R01514, EC 2.7.1.31). Catalysed by D-glycerate 3-kinase: EYZ66_04540.
  D-Glycerate => 2-Phospho-D-glycerate. D-Glycerate + ATP <=> 2-Phospho-D-glycerate + ADP (R08572, EC 2.7.1.165). Catalysed by glycerate 2-kinase: EYZ66_01295.
  Glycerol <=> D-Glyceraldehyde. Glycerol + NADP+ <=> D-Glyceraldehyde + NADPH + H+ (R01041, EC 1.1.1.2). Catalysed by alcohol dehydrogenase (NADP+): EYZ66_10160.

[Modules complete in this genome]
  Acylglycerol degradation (M00098)
